Fatty acid biosynthesis in Trinickia dabaoshanensis

Class: Lipid metabolism. Proteins placed by automatic annotation (unreviewed entries).

Member: enoyl-[acyl-carrier-protein] reductase (NADH) (EC 1.3.1.9). Genes: C0Z18_01010 (A0A2N7W306)
  a 2,3-saturated acyl-[ACP] + NAD(+) = a (2E)-enoyl-[ACP] + NADH + H(+) [RHEA:10240]
Member: beta-ketoacyl-[acyl-carrier-protein] synthase III (EC 2.3.1.180). Genes: fabH (C0Z18_25235, A0A2N7VFU4), fabH (C0Z18_14010, A0A2N7VQH7)
  malonyl-[ACP] + acetyl-CoA + H(+) = 3-oxobutanoyl-[ACP] + CO2 + CoA [RHEA:12080]
Member: 3-oxoacyl-[acyl-carrier-protein] reductase (EC 1.1.1.100). Genes: fabG (C0Z18_14000, A0A2N7VQM2)
  a (3R)-hydroxyacyl-[ACP] + NADP(+) = a 3-oxoacyl-[ACP] + NADPH + H(+) [RHEA:17397]
Member: beta-ketoacyl-[acyl-carrier-protein] synthase I (EC 2.3.1.41); beta-ketoacyl-[acyl-carrier-protein] synthase II (EC 2.3.1.179). Genes: fabF (C0Z18_13990, A0A2N7VQL0)
  a fatty acyl-[ACP] + malonyl-[ACP] + H(+) = a 3-oxoacyl-[ACP] + holo-[ACP] + CO2 [RHEA:22836]
  (9Z)-hexadecenoyl-[ACP] + malonyl-[ACP] + H(+) = 3-oxo-(11Z)-octadecenoyl-[ACP] + holo-[ACP] + CO2 [RHEA:55040]
Other members. Genes: acpP (C0Z18_14875, A0A2N7VPK9), acpP (C0Z18_13995, A0A2N7VQJ4), C0Z18_03350 (A0A2N7W1J4)
